23S rRNA modification in Hydrogenobacter thermophilus TK-6

Genome GCF_000164905.1 (Aquificota); 3 of 12 orthologous groups present.

- RlmK, 23S rRNA G2069 N7-methylase RlmK or C1962 C5-methylase RlmI (COG1092; EC 2.1.1.264): HYDTH_RS00315 (WP_012962711.1, 391 aa)
- RlmN, 23S rRNA A2503 and tRNA A37 adenine C2-methylase RlmN (COG0820; EC 2.1.1.192): HYDTH_RS02050 (WP_012963052.1, 264 aa), HYDTH_RS03700 (WP_012963380.1, 360 aa)
- RluA, 23S rRNA- or tRNA-specific pseudouridine synthase RluA (COG0564; EC 5.4.99.28;EC 5.4.99.29): HYDTH_RS03545 (WP_014462581.1, 326 aa)
Not found in this genome: RlmE (COG0293), RlmF (COG3129), RlmH (COG1576), RlmJ (COG2961), RlmL (COG0116), RlmM (COG2933), RlhA (COG0826), MrnC (COG1939), YhaM (COG3481)
